LPS lipid A biosynthesis in Maridesulfovibrio ferrireducens

Class: Bacterial outer membrane biogenesis. Proteins placed by automatic annotation (unreviewed entries).

Member: glucosamine-1-phosphate N-acetyltransferase (EC 2.3.1.157); UDP-N-acetylglucosamine diphosphorylase (EC 2.7.7.23). Genes: glmU (SAMN05660337_0869, A0A1G9D160)
  alpha-D-glucosamine 1-phosphate + acetyl-CoA = N-acetyl-alpha-D-glucosamine 1-phosphate + CoA + H(+) [RHEA:13725]
  N-acetyl-alpha-D-glucosamine 1-phosphate + UTP + H(+) = UDP-N-acetyl-alpha-D-glucosamine + diphosphate [RHEA:13509]
Member: UDP-3-O-(3-hydroxymyristoyl)glucosamine N-acyltransferase (EC 2.3.1.191). Genes: lpxD (SAMN05660337_2113, A0A1G9HDX4)
  a UDP-3-O-[(3R)-3-hydroxyacyl]-alpha-D-glucosamine + a (3R)-hydroxyacyl-[ACP] = a UDP-2-N,3-O-bis[(3R)-3-hydroxyacyl]-alpha-D-glucosamine + holo-[ACP] + H(+) [RHEA:53836]
